# Lipid metabolism > galactolipid and sulfolipid biosynthesis > monogalactosyldiacylglycerol synthase (MGD)

Organism: Ceratophyllum demersum
Source: MapMan bin assignment (PLAZA 5.0)

Genes assigned to this bin (3):
- CDE02G0424
- CDE02G1465
- CDE05G2890

Identifier: 5.3.2
Parent bin: Lipid metabolism > galactolipid and sulfolipid biosynthesis
